Phospholipid metabolism in Nonomuraea phyllanthi

Class: Lipid metabolism. Proteins placed by automatic annotation (unreviewed entries).

Member: acyl phosphate:glycerol-3-phosphate acyltransferase (EC 2.3.1.275). Genes: plsY (FH608_025230, A0A5C4W9Z1)
  an acyl phosphate + sn-glycerol 3-phosphate = a 1-acyl-sn-glycero-3-phosphate + phosphate [RHEA:34075]
Member: phosphate acyltransferase (EC 2.3.1.274). Genes: plsX (FH608_029425, A0A5C4W2E1), plsX (FH608_025240, A0A5C4WAB5)
  a fatty acyl-[ACP] + phosphate = an acyl phosphate + holo-[ACP] [RHEA:42292]
Other members. Genes: FH608_015120 (A0A5C4WKP1), pgsA (FH608_009095, A0A5C4WQV7)
